EMBL GEMs Legionella londiniensis ATCC 49505: Murein Biosynthesis
Organism: Legionella londiniensis ATCC 49505
12 reactions and 6 genes.
The model file names no subsystems; reactions are grouped by the subsystem or pathway that their identifiers have in BiGG, VMH, KEGG or MetaCyc, so a group may be only a fragment of its pathway.

- H2O + Two linked disacharide pentapeptide and tripeptide murein units (uncrosslinked, middle of chain) -> D-Alanine + Two linked disacharide tetrapeptide and tripeptide murein units (uncrosslinked, middle of chain) in the periplasm. Murein D,D-carboxypeptidase (murein5p3p) (periplasm) (EC 3.4.16.4), encoded by WP_058528438.1 or WP_058528901.1.
- H2O + Two linked disacharide tetrapeptide and tripeptide murein units (uncrosslinked, middle of chain) -> D-Alanine + Two linked disacharide tripeptide murein units (uncrosslinked, middle of chain) in the periplasm. Murein L,D-carboxypeptidase (murein4p3p) (periplasm) (EC 3.4.17.13), no gene assigned.
- 2 Undecaprenyl-diphospho-N-acetylmuramoyl-(N-acetylglucosamine)-L-ala-D-glu-meso-2,6-diaminopimeloyl-D-ala-D-ala [cytosol] -> 2 H+ [cytosol] + 2 Undecaprenyl diphosphate [cytosol] + Two linked disacharide pentapeptide murein units (uncrosslinked, middle of chain) [periplasm]. Murein polymerizing transglycosylase, encoded by WP_058528659.1 or (WP_058528478.1 and WP_058528659.1).
- Two linked disacharide pentapeptide murein units (uncrosslinked, middle of chain) -> D-Alanine + Two disacharide linked murein units, pentapeptide crosslinked tetrapeptide (A2pm->D-ala) (middle of chain) in the periplasm. Murein crosslinking transpeptidase 1A:(A2pm->D-ala) (periplasm), encoded by WP_058528659.1 or WP_058528674.1 or WP_058529535.1.
- H2O + Two disacharide linked murein units, pentapeptide crosslinked tetrapeptide (A2pm->D-ala) (middle of chain) -> D-Alanine + Two disacharide linked murein units, tetrapeptide corsslinked tetrapeptide (A2pm->D-ala) (middle of chain) in the periplasm. Murein D,D-carboxypeptidase (murein5px4p) (periplasm) (EC 3.4.16.4), encoded by WP_058528438.1 or WP_058528901.1.
- Two linked disacharide pentapeptide murein units (uncrosslinked, middle of chain) -> D-Alanyl-D-alanine + Two disacharide linked murein units, pentapeptide corsslinked tripeptide (A2pm->A2pm) (middle of chain) in the periplasm. Murein crosslinking transpeptidase 1B:(A2pm->A2pm) (periplasm), encoded by WP_058528659.1.
- H2O + Two linked disacharide pentapeptide murein units (uncrosslinked, middle of chain) -> D-Alanine + Two linked disacharide pentapeptide and tetrapeptide murein units (uncrosslinked, middle of chain) in the periplasm. Murein D,D-carboxypeptidase (murein5p5p) (periplasm) (EC 3.4.16.4), encoded by WP_058528438.1 or WP_058528901.1.
- H2O + Two linked disacharide pentapeptide and tetrapeptide murein units (uncrosslinked, middle of chain) -> D-Alanine + Two linked disacharide tetrapeptide murein units (uncrosslinked, middle of chain) in the periplasm. Murein D,D-carboxypeptidase (murein5p4p) (periplasm) (EC 3.4.16.4), encoded by WP_058528438.1 or WP_058528901.1.
- H2O + Two linked disacharide tetrapeptide murein units (uncrosslinked, middle of chain) -> D-Alanine + Two linked disacharide tetrapeptide and tripeptide murein units (uncrosslinked, middle of chain) in the periplasm. Murein L,D-carboxypeptidase (murein4p4p) (periplasm) (EC 3.4.17.13), no gene assigned.
- Undecaprenyl-diphospho-N-acetylmuramoyl-(N-acetylglucosamine)-L-ala-D-glu-meso-2,6-diaminopimeloyl-D-ala-D-ala [cytosol] + Two linked disacharide pentapeptide murein units (uncrosslinked, middle of chain) [periplasm] -> H+ [cytosol] + Undecaprenyl diphosphate [cytosol] + Three linked disacharide pentapeptide murein units (uncrosslinked, middle of chain) [periplasm]. Murein polymerizing transglycosylase 2 (three linked units), encoded by WP_058528659.1 or (WP_058528478.1 and WP_058528659.1).
- Three linked disacharide pentapeptide murein units (uncrosslinked, middle of chain) -> 2 D-Alanine + Three disacharide linked murein units (pentapeptide crosslinked tetrapeptide (A2pm->D-ala) tetrapeptide corsslinked tetrapeptide (A2pm->D-ala)) (middle of chain) in the periplasm. Murein crosslinking transpeptidase 1A:(A2pm->D-ala) (periplasm), encoded by WP_058528659.1 or WP_058528674.1 or WP_058529535.1.
- H2O + Three disacharide linked murein units (pentapeptide crosslinked tetrapeptide (A2pm->D-ala) tetrapeptide corsslinked tetrapeptide (A2pm->D-ala)) (middle of chain) -> D-Alanine + Three disacharide linked murein units (tetrapeptide crosslinked tetrapeptide (A2pm->D-ala) & tetrapeptide corsslinked tetrapeptide (A2pm->D-ala)) (middle of chain) in the periplasm. Murein D,D-carboxypeptidase (murein5px4px4p) (periplasm) (EC 3.4.16.4), encoded by WP_058528438.1 or WP_058528901.1.

Genes: WP_058528659.1, WP_058528674.1, WP_058529535.1, WP_058528438.1, WP_058528901.1, WP_058528478.1